Glycine biosynthesis in Sediminihabitans luteus

Class: Amino-acid biosynthesis. Proteins placed by automatic annotation (unreviewed entries).

Sub-pathway: glycine from L-serine
Step 1 of 1: glycine hydroxymethyltransferase (EC 2.1.2.1). Genes: glyA (CLV28_0338, A0A2M9CZ57)
  (6R)-5,10-methylene-5,6,7,8-tetrahydrofolate + glycine + H2O = (6S)-5,6,7,8-tetrahydrofolate + L-serine [RHEA:15481]
